Organism: Homo sapiens
Evidence: text mining, prediction, high-throughput screens or automatic expansion of pathway diagrams; not curated as such by hand

Text-mined or predicted regulation:
- TP53 (Cellular tumor antigen p53) represses transcription of [this gene product] [GEREDB; PMID 16778203]
- Transcription factors without a cited paper, each regulates transcription of [this gene product]: CTCF [HOCOMOCO, JASPAR, PAZAR, DoRothEA confidence C]; ELF5, FOXJ2, GLYR1, TCF4 [ReMap, DoRothEA confidence D]; EP300 [ENCODE-distal]; ETS1, FOS, FOXP1, GATA3, TAL1, TFAP2C [PAZAR, DoRothEA confidence D]; FOXA1 [ENCODE-proximal, PAZAR, DoRothEA confidence D]; FOXM1 [ARACNe-GTEx, ReMap, DoRothEA confidence C]; STAT1 [ARACNe-GTEx, PAZAR, DoRothEA confidence D]

Target: ECT2
Identifier: Q9H8V3
Protein name: Protein ECT2